One subsystem of EMBL GEMs Acidisphaera rubrifaciens HS AP3, a genome-scale metabolic model of Acidisphaera rubrifaciens HS AP3: 4 reactions and 3 genes.
The model file names no subsystems; reactions are grouped by the subsystem or pathway that their identifiers have in BiGG, VMH, KEGG or MetaCyc, so a group may be only a fragment of its pathway.

1. Nicotinate-mononucleotide adenylyltransferase, EC 6.3.5.1
   ATP + Deamino-NAD+ + L-Glutamine + H2O => AMP + L-Glutamate + H+ + NAD+ + Diphosphate  (cytosol)
   Genes: WP_048862669.1

2. Nicotinamide ribonucleotide phosphohydrolase, EC 3.1.3.5
   H2O + NMN => Phosphate + N Ribosylnicotinamide C11H15N2O5  (cytosol)
   Genes: WP_048860628.1 or WP_048861661.1

3. Nucleotide phosphatase, EC 2.4.2.1
   H+ + Nicotinate + Alpha-D-Ribose 1-phosphate => Phosphate + Nicotinate D-ribonucleoside  (cytosol)

4. Nicotinate D-ribonucleotide synthase (ATP), EC 2.7.1.173
   ATP + Nicotinate D-ribonucleoside => ADP + H+ + Nicotinate D-ribonucleotide  (cytosol)
   Genes: WP_048860628.1 or WP_048861661.1

Subsystem: NAD Metabolism